AGORA2 Klebsiella oxytoca ERR2221335: Glutamate metabolism
Organism: Klebsiella oxytoca ERR2221335
10 reactions and 13 genes.
Reactions are grouped by the subsystem they have in other AGORA2 strains.

- D-Glutamate <=> L-glutamate in the cytoplasm. glutamate racemase (EC 5.1.1.3), encoded by ERR2221335.contigs.RAST.CDS.999.
- 4-Aminobutanoate + 2-Oxoglutarate <=> L-glutamate + Succinic semialdehyde in the cytoplasm. 4-aminobutyrate transaminase (EC 2.6.1.19), encoded by ERR2221335.contigs.RAST.CDS.4175.
- 2-Oxoglutarate + L-alanine <=> L-glutamate + Pyruvate in the cytoplasm. L-Alanine Transaminase (EC 2.6.1.2), no gene assigned.
- ATP + L-glutamate + Ammonium => ADP + L-glutamine + H+ + phosphate in the cytoplasm. Glutamine Synthetase (EC 6.3.1.2), encoded by ERR2221335.contigs.RAST.CDS.885.
- L-glutamine + H2O => L-glutamate + Ammonium in the cytoplasm. glutaminase (EC 1.4.1.13, 1.4.7.1, 3.5.1.2, 3.5.1.38, 4.3.3.6, 6.3.4.2, 6.3.5.2, 6.3.5.4, 6.3.5.5), encoded by ERR2221335.contigs.RAST.CDS.1712 or ERR2221335.contigs.RAST.CDS.5199.
- L-glutamate + H2O + NAD+ => 2-Oxoglutarate + H+ + NADH + Ammonium in the cytoplasm. glutamate dehydrogenase (NAD) (EC 1.4.1.4), encoded by ERR2221335.contigs.RAST.CDS.1968 or ERR2221335.contigs.RAST.CDS.4840.
- L-glutamate + H2O + NADP+ <=> 2-Oxoglutarate + H+ + NADPH + Ammonium in the cytoplasm. glutamate dehydrogenase (NADP) (EC 1.4.1.4), encoded by ERR2221335.contigs.RAST.CDS.4840 or ERR2221335.contigs.RAST.CDS.1851 or ERR2221335.contigs.RAST.CDS.1968.
- 2 L-glutamate + NADP+ <=> 2-Oxoglutarate + L-glutamine + H+ + NADPH in the cytoplasm. L-Glutamate:NADP+ oxidoreductase (transaminating) (EC 1.4.1.13), encoded by (ERR2221335.contigs.RAST.CDS.4013 or ERR2221335.contigs.RAST.CDS.3213 or ERR2221335.contigs.RAST.CDS.2531) and ERR2221335.contigs.RAST.CDS.2532.
- 1-Pyrroline-5-carboxylate + 2 H2O + NAD+ => L-glutamate + H+ + NADH in the cytoplasm. 1-pyrroline-5-carboxylate dehydrogenase (EC 1.5.1.12), encoded by ERR2221335.contigs.RAST.CDS.3896.
- L-Glutamate 5-semialdehyde + H2O + NAD+ => L-glutamate + 2 H+ + NADH in the cytoplasm. 1-pyrroline-5-carboxylate dehydrogenase (EC 1.5.1.12), encoded by ERR2221335.contigs.RAST.CDS.3896.